One subsystem of EMBL GEMs Algoriphagus antarcticus DSM 15986, a genome-scale metabolic model of Algoriphagus antarcticus DSM 15986: 4 reactions and 2 genes.
The model file names no subsystems; reactions are grouped by the subsystem or pathway that their identifiers have in BiGG, VMH, KEGG or MetaCyc, so a group may be only a fragment of its pathway.

reaction | equation | compartment | EC | gene rule | PMID
Nicotinate-mononucleotide adenylyltransferase | ATP + Deamino-NAD+ + L-Glutamine + H2O → AMP + L-Glutamate + H+ + NAD+ + Diphosphate | cytosol | 6.3.5.1 | WP_086543751.1 | -
Purine nucleoside phosphorylase | Phosphate + N Ribosylnicotinamide C11H15N2O5 ⇌ H+ + Nicotinamide + Alpha-D-Ribose 1-phosphate | cytosol | 2.4.2.1 | WP_086543713.1 | -
Nucleotide phosphatase | H+ + Nicotinate + Alpha-D-Ribose 1-phosphate → Phosphate + Nicotinate D-ribonucleoside | cytosol | 2.4.2.1 | WP_086543713.1 | -
Nicotinate D-ribonucleotide synthase (ATP) | ATP + Nicotinate D-ribonucleoside → ADP + H+ + Nicotinate D-ribonucleotide | cytosol | 2.7.1.173 | - | -

Subsystem: NAD Metabolism